# Phenylalanine, tyrosine and tryptophan biosynthesis - Mesoterricola silvestris
KEGG pathway msil00400
Organism: Mesoterricola silvestris (Prokaryotes > Bacteria > Acidobacteriota > Mesoterricola)
Genes are placed on KEGG's reference pathway by orthology. The organism may not use every step.
Only part of this genome's gene assignments is listed here.
Class: Metabolism > Amino acid metabolism

Tryptophan biosynthesis, chorismate => tryptophan (module M00023, complete in this genome):
(1) Chorismate => Anthranilate. Chorismate + Ammonia <=> Anthranilate + Pyruvate + H2O (R00985, EC 4.1.3.27). Catalysed by anthranilate synthase component I: trpE (METEAL_24990); anthranilate synthase component II: METEAL_29320. Alternatively: Chorismate + L-Glutamine <=> Anthranilate + Pyruvate + L-Glutamate (R00986, EC 4.1.3.27). Catalysed by anthranilate synthase component I: trpE; anthranilate synthase component II: METEAL_29320.
(2) Anthranilate <=> N-(5-Phospho-D-ribosyl)anthranilate. N-(5-Phospho-D-ribosyl)anthranilate + Diphosphate <=> Anthranilate + 5-Phospho-alpha-D-ribose 1-diphosphate (R01073, EC 2.4.2.18). Catalysed by anthranilate phosphoribosyltransferase: trpD (METEAL_24960).
(3) N-(5-Phospho-D-ribosyl)anthranilate <=> 1-(2-Carboxyphenylamino)-1-deoxy-D-ribulose 5-phosphate (R03509, EC 5.3.1.24). Catalysed by phosphoribosylanthranilate isomerase: METEAL_24940, METEAL_30330.
(4) 1-(2-Carboxyphenylamino)-1-deoxy-D-ribulose 5-phosphate <=> Indoleglycerol phosphate. 1-(2-Carboxyphenylamino)-1-deoxy-D-ribulose 5-phosphate <=> Indoleglycerol phosphate + CO2 + H2O (R03508, EC 4.1.1.48). Catalysed by indole-3-glycerol phosphate synthase: trpC (METEAL_24950).
(5) Indoleglycerol phosphate <=> L-Tryptophan. L-Serine + Indoleglycerol phosphate <=> L-Tryptophan + D-Glyceraldehyde 3-phosphate + H2O (R02722, EC 4.2.1.20). Catalysed by tryptophan synthase alpha chain: trpA (METEAL_24920); tryptophan synthase beta chain: METEAL_24930.

Shikimate pathway, phosphoenolpyruvate + erythrose-4P => chorismate (module M00022, partly present):
(1) Phosphoenolpyruvate + D-Erythrose 4-phosphate => 2-Dehydro-3-deoxy-D-arabino-heptonate 7-phosphate. Phosphoenolpyruvate + D-Erythrose 4-phosphate + H2O <=> 2-Dehydro-3-deoxy-D-arabino-heptonate 7-phosphate + Orthophosphate (R01826, EC 2.5.1.54). Catalysed by 3-deoxy-7-phosphoheptulonate synthase: METEAL_17640, METEAL_24970.
(2) 2-Dehydro-3-deoxy-D-arabino-heptonate 7-phosphate => 3-Dehydroquinate. 2-Dehydro-3-deoxy-D-arabino-heptonate 7-phosphate <=> 3-Dehydroquinate + Orthophosphate (R03083, EC 4.2.3.4). Catalysed by 3-dehydroquinate synthase: aroB (METEAL_25740).
(3) 3-Dehydroquinate <=> 3-Dehydroshikimate. 3-Dehydroquinate <=> 3-Dehydroshikimate + H2O (R03084, EC 4.2.1.10). Catalysed by 3-dehydroquinate dehydratase / shikimate dehydrogenase: METEAL_26880.
(4) 3-Dehydroshikimate <=> Shikimate. Shikimate + NADP+ <=> 3-Dehydroshikimate + NADPH + H+ (R02413, EC 1.1.1.25). Catalysed by 3-dehydroquinate dehydratase / shikimate dehydrogenase: METEAL_26880.
(5) Shikimate => Shikimate 3-phosphate. Reaction R02412.
(6) Shikimate 3-phosphate <=> 5-O-(1-Carboxyvinyl)-3-phosphoshikimate. Phosphoenolpyruvate + Shikimate 3-phosphate <=> Orthophosphate + 5-O-(1-Carboxyvinyl)-3-phosphoshikimate (R03460, EC 2.5.1.19). Catalysed by 3-phosphoshikimate 1-carboxyvinyltransferase: METEAL_25030.
(7) 5-O-(1-Carboxyvinyl)-3-phosphoshikimate => Chorismate. 5-O-(1-Carboxyvinyl)-3-phosphoshikimate <=> Chorismate + Orthophosphate (R01714, EC 4.2.3.5). Catalysed by chorismate synthase: METEAL_25020.

Further reactions:
- Phenylpyruvate <=> L-Phenylalanine. L-Phenylalanine + 2-Oxoglutarate <=> Phenylpyruvate + L-Glutamate (R00694, EC 2.6.1.1, 2.6.1.9). Catalysed by aspartate aminotransferase: METEAL_08210, aspC (METEAL_34520); histidinol-phosphate aminotransferase: METEAL_08890, hisC (METEAL_12600).
- Prephenate <=> 3-(4-Hydroxyphenyl)pyruvate. Prephenate + NAD+ <=> 3-(4-Hydroxyphenyl)pyruvate + CO2 + NADH + H+ (R01728, EC 1.3.1.12). Catalysed by prephenate dehydrogenase: METEAL_38310.
- 3-(4-Hydroxyphenyl)pyruvate <=> L-Tyrosine. L-Tyrosine + 2-Oxoglutarate <=> 3-(4-Hydroxyphenyl)pyruvate + L-Glutamate (R00734, EC 2.6.1.1, 2.6.1.9). Catalysed by aspartate aminotransferase: METEAL_08210, aspC; histidinol-phosphate aminotransferase: METEAL_08890, hisC.
- Indoleglycerol phosphate <=> Indole. Indoleglycerol phosphate <=> Indole + D-Glyceraldehyde 3-phosphate (R02340, EC 4.2.1.20). Catalysed by tryptophan synthase alpha chain: trpA; tryptophan synthase beta chain: METEAL_24930.
- Indole => L-Tryptophan. L-Serine + Indole <=> L-Tryptophan + H2O (R00674, EC 4.2.1.20). Catalysed by tryptophan synthase alpha chain: trpA; tryptophan synthase beta chain: METEAL_24930.
- L-Phenylalanine => L-Tyrosine. Tetrahydrobiopterin + L-Phenylalanine + Oxygen <=> Dihydrobiopterin + L-Tyrosine + H2O (R01795, EC 1.14.16.1). Catalysed by phenylalanine-4-hydroxylase: METEAL_35800.

Modules complete in this genome:
- Tryptophan biosynthesis, chorismate => tryptophan (M00023)
